A KEGG organism pathway
Organism: Streptomyces nodosus (Prokaryotes > Bacteria > Actinomycetota > Streptomyces)
Projected from a reference pathway through KEGG orthologs, so not all of it need apply to this organism.
Only part of this genome's gene assignments is listed here.

[Genes]
  CP978_05610: NADP-dependent isocitrate dehydrogenase [K00031; EC 1.1.1.42]
  CP978_28850: FAD-binding oxidoreductase [K00273; EC 1.4.3.3]
  CP978_00995: FAD-binding oxidoreductase [K00803; EC 2.5.1.26]
  CP978_12880: hydroxymethylglutaryl-CoA lyase [K01640; EC 4.1.3.4]
  CP978_28825: CoA transferase [K01796; EC 5.1.99.4]
  CP978_11960: long-chain fatty acid--CoA ligase [K01897; EC 6.2.1.3]
  CP978_19490: long-chain fatty acid--CoA ligase [K01897; EC 6.2.1.3]
  CP978_27440: long-chain fatty acid--CoA ligase [K01897; EC 6.2.1.3]
  CP978_32505: long-chain fatty acid--CoA ligase [K01897; EC 6.2.1.3]
  CP978_30845: catalase [K03781; EC 1.11.1.6]

The pathway described above: Peroxisome - Streptomyces nodosus
KEGG pathway snq04146
Class: Cellular Processes > Transport and catabolism
